Glycosphingolipid biosynthesis - globo and isoglobo series - Cannabis sativa (hemp)
KEGG pathway csav00603
Organism: Cannabis sativa (hemp) (Eukaryotes > Plants > Eudicots > Hemp family)
Genes are placed on KEGG's reference pathway by orthology. The organism may not use every step.
Class: Metabolism > Glycan biosynthesis and metabolism

## Reactions
* Lactosylceramide => Globotriaosylceramide. UDP-D-galactose + Lactosylceramide <=> UDP + Globotriaosylceramide (R05960, EC 2.4.1.228). Catalysed by lactosylceramide 4-alpha-galactosyltransferase: 115697143, 115697924.
* Globotriaosylceramide => Lactosylceramide. H2O + Globotriaosylceramide <=> D-Galactose + Lactosylceramide (R05961, EC 3.2.1.22). Catalysed by alpha-galactosidase: 115706200, 115708827, 115723292, 133029255.
* Globoside => Globotriaosylceramide. H2O + Globoside <=> N-Acetyl-D-galactosamine + Globotriaosylceramide (R05963, EC 3.2.1.52). Catalysed by hexosaminidase: 115695950, 115699114, 115707986.
* Globoside => IV4-alpha-Gal-Gb4Cer. UDP-D-galactose + Globoside <=> UDP + IV4-alpha-Gal-Gb4Cer (R11376, EC 2.4.1.228). Catalysed by lactosylceramide 4-alpha-galactosyltransferase: 115697143, 115697924.
* NORint => NOR2 antigen. UDP-D-galactose + NORint <=> UDP + NOR2 antigen (R11377, EC 2.4.1.228). Catalysed by lactosylceramide 4-alpha-galactosyltransferase: 115697143, 115697924.
